Carbohydrate-active enzymes of one genome, by CAZy family (locus or protein name [GenBank protein]).
Glycoside Hydrolases (GH) in 99 proteins; GlycosylTransferases (GT) in 56 proteins; Polysaccharide Lyases (PL) in 2 proteins; Carbohydrate Esterases (CE) in 13 proteins; Carbohydrate-Binding Modules (CBM) in 7 proteins

GH1 (1): SAMN05444167_2705 [SDF56927.1]
GH2 (3): SAMN05444167_2395 [SDF43425.1]; SAMN05444167_0294 [SDE73478.1]; SAMN05444167_1789 [SDF23226.1]
GH3 (1): SAMN05444167_2933 [SDF66407.1]
GH5 (1): SAMN05444167_0165 [SDE69376.1]
GH8 (1): SAMN05444167_1893 [SDF26608.1]
GH10 (1): SAMN05444167_1395 [SDF10289.1]
GH13 (7): SAMN05444167_2837 [SDF62409.1]; SAMN05444167_2623 [SDF52791.1]; SAMN05444167_2624 [SDF52824.1]; SAMN05444167_1973 [SDF29322.1]; SAMN05444167_2684 [SDF56058.1]; SAMN05444167_2621 [SDF52723.1]; SAMN05444167_1741 [SDF21700.1]
GH15 (2): SAMN05444167_0588 [SDE84051.1]; SAMN05444167_2622 [SDF52757.1]
GH18 (1): SAMN05444167_4092 [SDG04761.1]
GH18+CE4+GT2 (1): SAMN05444167_2043 [SDF31656.1]
GH20 (2): SAMN05444167_2125 [SDF34559.1]; SAMN05444167_1867 [SDF25835.1]
GH23 (2): SAMN05444167_2019 [SDF30818.1]; SAMN05444167_0358 [SDE75962.1]
GH23+CBM50+CBM50 (1): SAMN05444167_3821 [SDF95878.1]
GH27 (3): SAMN05444167_2796 [SDF60734.1]; SAMN05444167_3716 [SDF92564.1]; SAMN05444167_0756 [SDE89736.1]
GH28 (6): SAMN05444167_0101 [SDE67324.1]; SAMN05444167_1978 [SDF29481.1]; SAMN05444167_1616 [SDF17549.1]; SAMN05444167_3791 [SDF94769.1]; SAMN05444167_3889 [SDF98505.1]; SAMN05444167_1930 [SDF27760.1]
GH29 (4): SAMN05444167_4016 [SDG02433.1]; SAMN05444167_2835 [SDF62341.1]; SAMN05444167_2034 [SDF31321.1]; SAMN05444167_3686 [SDF91668.1]
GH30 (1): SAMN05444167_2197 [SDF36965.1]
GH31 (1): SAMN05444167_2398 [SDF43520.1]
GH32 (1): SAMN05444167_4024 [SDG02680.1]
GH33 (2): neuraminidase [SDF06571.1]; neuraminidase [SDE92571.1]
GH35 (2): SAMN05444167_0814 [SDE91992.1]; SAMN05444167_0817 [SDE92094.1]
GH36 (4): SAMN05444167_3300 [SDF78364.1]; SAMN05444167_3343 [SDF79717.1]; SAMN05444167_2581 [SDF50823.1]; SAMN05444167_0784 [SDE90960.1]
GH38 (3): SAMN05444167_1939 [SDF28091.1]; SAMN05444167_1937 [SDF28017.1]; SAMN05444167_3128 [SDF72779.1]
GH39 (1): SAMN05444167_3761 [SDF93881.1]
GH43 (3): SAMN05444167_0075 [SDE66424.1]; SAMN05444167_0465 [SDE80039.1]; SAMN05444167_3273 [SDF77543.1]
GH43+CBM91 (1): SAMN05444167_3733 [SDF93145.1]
GH44 (1): SAMN05444167_0453 [SDE79589.1]
GH46 (1): SAMN05444167_2829 [SDF61979.1]
GH51 (2): SAMN05444167_0297 [SDE73625.1]; SAMN05444167_3672 [SDF91218.1]
GH55 (2): SAMN05444167_3463 [SDF84091.1]; SAMN05444167_0942 [SDE96294.1]
GH57 (1): SAMN05444167_0201 [SDE70446.1]
GH67 (1): SAMN05444167_3680 [SDF91439.1]
GH76 (1): SAMN05444167_0031 [SDE64763.1]
GH77 (1): SAMN05444167_1549 [SDF15324.1]
GH79 (2): SAMN05444167_0274 [SDE72910.1]; SAMN05444167_3833 (fragment) [SDF96272.1]
GH88 (1): SAMN05444167_3934 [SDF99990.1]
GH92 (7): SAMN05444167_0044 [SDE65197.1]; SAMN05444167_2779 [SDF60046.1]; SAMN05444167_0307 [SDE74245.1]; SAMN05444167_0222 [SDE71139.1]; SAMN05444167_3024 [SDF69510.1]; SAMN05444167_3700 [SDF92106.1]; SAMN05444167_2490 [SDF46882.1]
GH95 (2): SAMN05444167_0783 [SDE90932.1]; SAMN05444167_1622 [SDF17718.1]
GH97 (1): SAMN05444167_0782 [SDE90893.1]
GH105 (1): SAMN05444167_1611 [SDF17397.1]
GH106 (1): SAMN05444167_0309 [SDE74296.1]
GH109 (1): SAMN05444167_2123 [SDF34494.1]
GH117 (1): SAMN05444167_0717 [SDE88215.1]
GH125 (1): SAMN05444167_3832 [SDF96231.1]
GH130 (2): SAMN05444167_2634 [SDF53252.1]; SAMN05444167_0993 [SDE97465.1]
GH137 (1): SAMN05444167_3552 [SDF87118.1]
GH141 (1): SAMN05444167_1290 [SDF06602.1]
GH146 (1): SAMN05444167_3153 [SDF73676.1]
GH154 (1): SAMN05444167_2706 [SDF56948.1]
GH171 (2): SAMN05444167_1159 [SDF02249.1]; SAMN05444167_1869 [SDF25891.1]
GH172 (1): SAMN05444167_2069 [SDF32627.1]
GH177 (1): SAMN05444167_3523 [SDF86098.1]
GHnc (2): SAMN05444167_0074 [SDE66385.1]; SAMN05444167_1758 [SDF22233.1]
GT1 (1): SAMN05444167_2729 [SDF57785.1]
GT2 (20): SAMN05444167_0120 [SDE67943.1]; SAMN05444167_3089 [SDF71517.1]; SAMN05444167_2161 [SDF35760.1]; SAMN05444167_2007 [SDF30460.1]; SAMN05444167_0141 (fragment) [SDE68527.1]; SAMN05444167_1988 [SDF29826.1]; SAMN05444167_3578 [SDF88027.1]; SAMN05444167_0723 [SDE88463.1]; SAMN05444167_3208 [SDF75511.1]; SAMN05444167_2350 [SDF41938.1]; SAMN05444167_0918 [SDE95603.1]; SAMN05444167_2587 [SDF51127.1]; SAMN05444167_1399 [SDF10446.1]; SAMN05444167_1015 [SDE98091.1]; SAMN05444167_3094 [SDF71690.1]; SAMN05444167_0196 [SDE70305.1]; SAMN05444167_1968 [SDF29176.1]; SAMN05444167_3099 [SDF71843.1]; SAMN05444167_1452 [SDF12153.1]; SAMN05444167_1894 [SDF26653.1]
GT4 (18): SAMN05444167_3176 [SDF74427.1]; SAMN05444167_3090 [SDF71541.1]; SAMN05444167_0992 [SDE97437.1]; SAMN05444167_3097 [SDF71779.1]; SAMN05444167_1769 [SDF22583.1]; SAMN05444167_2010 [SDF30565.1]; SAMN05444167_1766 [SDF22487.1]; SAMN05444167_1773 [SDF22698.1]; SAMN05444167_2310 [SDF40663.1]; SAMN05444167_2814 [SDF61362.1]; SAMN05444167_1997 [SDF30119.1]; SAMN05444167_1652 [SDF18628.1]; SAMN05444167_1767 [SDF22517.1]; SAMN05444167_1996 [SDF30092.1]; SAMN05444167_2006 [SDF30408.1]; SAMN05444167_2212 [SDF37456.1]; SAMN05444167_1965 [SDF29046.1]; SAMN05444167_1764 [SDF22413.1]
GT5 (1): SAMN05444167_1581 [SDF16409.1]
GT9 (2): SAMN05444167_1898 [SDF26744.1]; SAMN05444167_3877 [SDF98078.1]
GT19 (1): SAMN05444167_1554 [SDF15495.1]
GT21 (2): SAMN05444167_3299 [SDF78336.1]; SAMN05444167_0192 [SDE70207.1]
GT26 (2): SAMN05444167_0455 [SDE79644.1]; SAMN05444167_2211 [SDF37413.1]
GT28 (1): SAMN05444167_2494 [SDF47037.1]
GT30 (1): SAMN05444167_3875 [SDF98011.1]
GT35 (1): SAMN05444167_3055 [SDF70523.1]
GT51 (2): SAMN05444167_2671 [SDF55341.1]; SAMN05444167_0607 [SDE84577.1]
GT119 (2): SAMN05444167_2495 [SDF47078.1]; SAMN05444167_0379 [SDE76626.1]
GTnc (1): SAMN05444167_2625 [SDF52856.1]
PL17 (1): SAMN05444167_1777 [SDF22815.1]
PL38 (1): SAMN05444167_1866 [SDF25806.1]
CE4 (1): SAMN05444167_4045 [SDG03326.1]
CE8 (2): SAMN05444167_2776 [SDF59881.1]; SAMN05444167_1618 [SDF17610.1]
CE9 (2): SAMN05444167_0932 [SDE96046.1]; SAMN05444167_1868 [SDF25863.1]
CE11 (1): SAMN05444167_3502 [SDF85441.1]
CE12+CE12 (1): SAMN05444167_1617 [SDF17577.1]
CE15 (4): SAMN05444167_0326 [SDE74872.1]; SAMN05444167_2129 [SDF34732.1]; SAMN05444167_3681 [SDF91486.1]; SAMN05444167_2130 [SDF34770.1]
CE20 (1): SAMN05444167_3677 [SDF91360.1]
CBM48+GH13 (3): SAMN05444167_0434 [SDE78825.1]; SAMN05444167_0915 [SDE95491.1]; SAMN05444167_2620 [SDF52691.1]
CBM50 (1): SAMN05444167_3994 [SDG01746.1]
CBM108 (1): SAMN05444167_3255 [SDF76990.1]

Name of this entry: Terriglobus roseus GAS232.